Organism: Geodermatophilus africanus. Proteins placed by automatic annotation (unreviewed entries).

Sub-pathway: AMP from ADP
Step 1 of 1: adenylate kinase (EC 2.7.4.3). Genes: adk (SAMN05660209_02628, A0A1H3J2N8)
  AMP + ATP = 2 ADP [RHEA:12973]

Sub-pathway: AMP from adenine
Step 1 of 1: adenine phosphoribosyltransferase (EC 2.4.2.7). Genes: apt (SAMN05660209_02367, A0A1H3I2Z9)
  AMP + diphosphate = 5-phospho-alpha-D-ribose 1-diphosphate + adenine [RHEA:16609]

Pathway: AMP biosynthesis via salvage pathway (purine metabolism) in Geodermatophilus africanus.
